L-homocysteine biosynthesis in Sphingorhabdus lacus

Class: Amino-acid biosynthesis. Proteins placed by automatic annotation (unreviewed entries).

Sub-pathway: L-homocysteine from S-adenosyl-L-homocysteine
Step 1 of 1: adenosylhomocysteinase (EC 3.13.2.1). Genes: ahcY (EUU25_05150, A0A6I6L602)
  S-adenosyl-L-homocysteine + H2O = L-homocysteine + adenosine [RHEA:21708]
